Organism: Marinibacterium profundimaris. Proteins placed by automatic annotation (unreviewed entries).

Sub-pathway: pyridoxal 5'-phosphate from pyridoxine 5'-phosphate
Step 1 of 1: pyridoxal 5'-phosphate synthase (EC 1.4.3.5). Genes: pdxH (ATO3_08535, A0A225NM66)
  pyridoxine 5'-phosphate + O2 = pyridoxal 5'-phosphate + H2O2 [RHEA:15149]
  pyridoxamine 5'-phosphate + O2 + H2O = pyridoxal 5'-phosphate + H2O2 + NH4(+) [RHEA:15817]

Pathway: pyridoxal 5'-phosphate salvage (cofactor metabolism) in Marinibacterium profundimaris.
